Organism: Sphingobacterium zhuxiongii. Proteins placed by automatic annotation (unreviewed entries).

Sub-pathway: 2-oxobutanoate from L-threonine
Step 1 of 1: threonine ammonia-lyase (EC 4.3.1.19). Genes: ilvA (GFH32_14875, A0A5Q0QHF1)
  L-threonine = 2-oxobutanoate + NH4(+) [RHEA:22108]

Sub-pathway: L-isoleucine from 2-oxobutanoate
Step 1 of 4: acetolactate synthase (EC 2.2.1.6). Genes: ilvN (GFH32_14830, A0A5Q0QE62), ilvB (GFH32_14825, A0A5Q0QHE5)
  2 pyruvate + H(+) = (2S)-2-acetolactate + CO2 [RHEA:25249]
Step 2 of 4: ketol-acid reductoisomerase (NADP(+)) (EC 1.1.1.86); ketol-acid reductoisomerase [NAD(P)(+)] (EC 1.1.1.383). Genes: ilvC (GFH32_14840, A0A5Q0QEX9)
  (2R)-2,3-dihydroxy-3-methylbutanoate + NADP(+) = (2S)-2-acetolactate + NADPH + H(+) [RHEA:22068]
  (2R,3R)-2,3-dihydroxy-3-methylpentanoate + NADP(+) = (S)-2-ethyl-2-hydroxy-3-oxobutanoate + NADPH + H(+) [RHEA:13493]
Step 3 of 4: dihydroxy-acid dehydratase (EC 4.2.1.9). Genes: ilvD (GFH32_14820, A0A5Q0QBH6), ilvD (GFH32_08855, A0A5Q0QC38)
  (2R)-2,3-dihydroxy-3-methylbutanoate = 3-methyl-2-oxobutanoate + H2O [RHEA:24809]
  (2R,3R)-2,3-dihydroxy-3-methylpentanoate = (S)-3-methyl-2-oxopentanoate + H2O [RHEA:27694]
Step 4 of 4: branched-chain-amino-acid transaminase (EC 2.6.1.42). Genes: GFH32_02625 (A0A5Q0Q7E2)
  L-leucine + 2-oxoglutarate = 4-methyl-2-oxopentanoate + L-glutamate [RHEA:18321]
  L-isoleucine + 2-oxoglutarate = (S)-3-methyl-2-oxopentanoate + L-glutamate [RHEA:24801]
  L-valine + 2-oxoglutarate = 3-methyl-2-oxobutanoate + L-glutamate [RHEA:24813]
Step 4 of 4: branched-chain-amino-acid transaminase (EC 2.6.1.42). Genes: ilvE (GFH32_14815, A0A5Q0QDB1)
  L-leucine + 2-oxoglutarate = 4-methyl-2-oxopentanoate + L-glutamate [RHEA:18321]
  L-valine + 2-oxoglutarate = 3-methyl-2-oxobutanoate + L-glutamate [RHEA:24813]
  L-isoleucine + 2-oxoglutarate = (S)-3-methyl-2-oxopentanoate + L-glutamate [RHEA:24801]

Pathway: L-isoleucine biosynthesis (amino-acid biosynthesis) in Sphingobacterium zhuxiongii.
